Organism: Corynebacterium gallinarum. Proteins placed by automatic annotation (unreviewed entries).

Sub-pathway: IMP from 5-formamido-1-(5-phospho-D-ribosyl)imidazole-4-carboxamide
Step 1 of 1: IMP cyclohydrolase (EC 3.5.4.10); phosphoribosylaminoimidazolecarboxamide formyltransferase (EC 2.1.2.3). Genes: purH (H9627_10560, A0A8I0LG50)
  IMP + H2O = 5-formamido-1-(5-phospho-D-ribosyl)imidazole-4-carboxamide [RHEA:18445]
  (6R)-10-formyltetrahydrofolate + 5-amino-1-(5-phospho-beta-D-ribosyl)imidazole-4-carboxamide = 5-formamido-1-(5-phospho-D-ribosyl)imidazole-4-carboxamide + (6S)-5,6,7,8-tetrahydrofolate [RHEA:22192]

Sub-pathway: N(1)-(5-phospho-D-ribosyl)glycinamide from 5-phospho-alpha-D-ribose 1-diphosphate
Step 1 of 2: amidophosphoribosyltransferase (EC 2.4.2.14). Genes: purF (H9627_06730, A0A8I0HNM1)
  5-phospho-beta-D-ribosylamine + L-glutamate + diphosphate = 5-phospho-alpha-D-ribose 1-diphosphate + L-glutamine + H2O [RHEA:14905]
Step 2 of 2: phosphoribosylamine--glycine ligase (EC 6.3.4.13). Genes: purD (H9627_06805, A0A8I0HNM8)
  5-phospho-beta-D-ribosylamine + glycine + ATP = N(1)-(5-phospho-beta-D-ribosyl)glycinamide + ADP + phosphate + H(+) [RHEA:17453]

Sub-pathway: N(2)-formyl-N(1)-(5-phospho-D-ribosyl)glycinamide from N(1)-(5-phospho-D-ribosyl)glycinamide (10-formyl THF route)
Step 1 of 1: phosphoribosylglycinamide formyltransferase 1 (EC 2.1.2.2). Genes: purN (H9627_10565, A0A8I0LHF3)
  N(1)-(5-phospho-beta-D-ribosyl)glycinamide + (6R)-10-formyltetrahydrofolate = N(2)-formyl-N(1)-(5-phospho-beta-D-ribosyl)glycinamide + (6S)-5,6,7,8-tetrahydrofolate + H(+) [RHEA:15053]

Sub-pathway: N(2)-formyl-N(1)-(5-phospho-D-ribosyl)glycinamide from N(1)-(5-phospho-D-ribosyl)glycinamide (formate route)
Step 1 of 1: phosphoribosylglycinamide formyltransferase 2 (EC 6.3.1.21). Genes: purT (H9627_07325, A0A8I0HE65)
  N(1)-(5-phospho-beta-D-ribosyl)glycinamide + formate + ATP = N(2)-formyl-N(1)-(5-phospho-beta-D-ribosyl)glycinamide + ADP + phosphate + H(+) [RHEA:24829]

Sub-pathway: 5-amino-1-(5-phospho-D-ribosyl)imidazole from N(2)-formyl-N(1)-(5-phospho-D-ribosyl)glycinamide
Step 1 of 2: phosphoribosylformylglycinamidine synthase (EC 6.3.5.3). Genes: purL (H9627_06750, A0A8I0LFI2), purS (H9627_06760, A0A8I0LH50)
  N(2)-formyl-N(1)-(5-phospho-beta-D-ribosyl)glycinamide + L-glutamine + ATP + H2O = 2-formamido-N(1)-(5-O-phospho-beta-D-ribosyl)acetamidine + L-glutamate + ADP + phosphate + H(+) [RHEA:17129]
Step 1 of 2: phosphoribosylformylglycinamidine synthase (EC 6.3.5.3); glutaminase (EC 3.5.1.2). Genes: purQ (H9627_06755, A0A8I0LFN2)
  N(2)-formyl-N(1)-(5-phospho-beta-D-ribosyl)glycinamide + L-glutamine + ATP + H2O = 2-formamido-N(1)-(5-O-phospho-beta-D-ribosyl)acetamidine + L-glutamate + ADP + phosphate + H(+) [RHEA:17129]
  L-glutamine + H2O = L-glutamate + NH4(+) [RHEA:15889]
Step 2 of 2: phosphoribosylformylglycinamidine cyclo-ligase (EC 6.3.3.1). Genes: purM (H9627_06725, A0A8I0HHB9)
  2-formamido-N(1)-(5-O-phospho-beta-D-ribosyl)acetamidine + ATP = 5-amino-1-(5-phospho-beta-D-ribosyl)imidazole + ADP + phosphate + H(+) [RHEA:23032]

Sub-pathway: 5-amino-1-(5-phospho-D-ribosyl)imidazole-4-carboxylate from 5-amino-1-(5-phospho-D-ribosyl)imidazole (N5-CAIR route)
Step 1 of 2: 5-(carboxyamino)imidazole ribonucleotide synthase (EC 6.3.4.18). Genes: purK (H9627_02990, A0A8I0HMJ9)
  5-amino-1-(5-phospho-beta-D-ribosyl)imidazole + hydrogencarbonate + ATP = 5-carboxyamino-1-(5-phospho-D-ribosyl)imidazole + ADP + phosphate + 2 H(+) [RHEA:19317]
Step 2 of 2: 5-(carboxyamino)imidazole ribonucleotide mutase (EC 5.4.99.18). Genes: purE (H9627_02985, A0A8I0LGU7)
  5-carboxyamino-1-(5-phospho-D-ribosyl)imidazole + H(+) = 5-amino-1-(5-phospho-D-ribosyl)imidazole-4-carboxylate [RHEA:13193]

Sub-pathway: 5-amino-1-(5-phospho-D-ribosyl)imidazole-4-carboxamide from 5-amino-1-(5-phospho-D-ribosyl)imidazole-4-carboxylate
Step 1 of 2: phosphoribosylaminoimidazolesuccinocarboxamide synthase (EC 6.3.2.6). Genes: purC (H9627_06785, A0A8I0HJ30)
  5-amino-1-(5-phospho-D-ribosyl)imidazole-4-carboxylate + L-aspartate + ATP = (2S)-2-[5-amino-1-(5-phospho-beta-D-ribosyl)imidazole-4-carboxamido]succinate + ADP + phosphate + 2 H(+) [RHEA:22628]
Step 2 of 2: adenylosuccinate lyase (EC 4.3.2.2). Genes: H9627_06795 (A0A8I0HMI6)
  N(6)-(1,2-dicarboxyethyl)-AMP = fumarate + AMP [RHEA:16853]
  (2S)-2-[5-amino-1-(5-phospho-beta-D-ribosyl)imidazole-4-carboxamido]succinate = 5-amino-1-(5-phospho-beta-D-ribosyl)imidazole-4-carboxamide + fumarate [RHEA:23920]

Sub-pathway: formate from 10-formyl-5,6,7,8-tetrahydrofolate
Step 1 of 1: formyltetrahydrofolate deformylase (EC 3.5.1.10). Genes: purU (H9627_04605, A0A8I0HN33)
  (6R)-10-formyltetrahydrofolate + H2O = (6S)-5,6,7,8-tetrahydrofolate + formate + H(+) [RHEA:19833]

Pathway: IMP biosynthesis via de novo pathway (purine metabolism) in Corynebacterium gallinarum.
